EMBL GEMs Castellaniella defragrans 65Phen: Phosphate and sulfur
Organism: Castellaniella defragrans 65Phen
3 reactions and 2 genes.
The model file names no subsystems; reactions are grouped by the subsystem or pathway that their identifiers have in BiGG, VMH, KEGG or MetaCyc, so a group may be only a fragment of its pathway.

1. FMN dependent monooxygenase  hexanesulfonate
   O2 + Flavin mononucleotide reduced + Hexanesulfonate => FMN + H+ + H2O + Sulfite + Hexanal  (cytosol)

2. Sulfite reductase  NADPH2, EC 1.8.1.2
   4 H+ + 3 Nicotinamide adenine dinucleotide phosphate - reduced + Sulfite => 3 H2O + Hydrogen sulfide + 3 Nicotinamide adenine dinucleotide phosphate  (cytosol)
   Genes: WP_043680615.1 or WP_052355605.1

3. FMN dependent monooxygenase  taurine
   O2 + Taurine + Flavin mononucleotide reduced => FMN + H+ + H2O + Sulfite + Aminoacetaldehyde  (cytosol)